Glycogen biosynthesis in Chrysolophus pictus

Class: Glycan biosynthesis. Proteins placed by automatic annotation (unreviewed entries).

Member: glycogen(starch) synthase (EC 2.4.1.11). Genes: ENSCPIG00010014156.1 (A0A8C3M2G9)
  [(1->4)-alpha-D-glucosyl](n) + UDP-alpha-D-glucose = [(1->4)-alpha-D-glucosyl](n+1) + UDP + H(+) [RHEA:18549]
Member: UTP--glucose-1-phosphate uridylyltransferase (EC 2.7.7.9). Genes: ENSCPIG00010014574.1 (A0A8C3M0R9)
  alpha-D-glucose 1-phosphate + UTP + H(+) = UDP-alpha-D-glucose + diphosphate [RHEA:19889]
